beta-Alanine metabolism - Heyndrickxia coagulans 2-6
KEGG pathway bck00410
Organism: Heyndrickxia coagulans 2-6 (Prokaryotes > Bacteria > Bacilli > Heyndrickxia)
Projected from a reference pathway through KEGG orthologs, so not all of it need apply to this organism.
Class: Metabolism > Metabolism of other amino acids

Reactions:
- Propanoyl-CoA <=> Propenoyl-CoA. Electron-transferring flavoprotein + Propanoyl-CoA <=> Reduced electron-transferring flavoprotein + Propenoyl-CoA (R04432, EC 1.3.8.1). Catalysed by butyryl-CoA dehydrogenase: BCO26_2832.
- 3-Oxopropanoate => Acetyl-CoA. 3-Oxopropanoate + CoA + NAD+ <=> Acetyl-CoA + CO2 + NADH + H+ (R00705, EC 1.2.1.18, 1.2.1.27). Catalysed by malonate-semialdehyde dehydrogenase (acetylating) / methylmalonate-semialdehyde dehydrogenase: BCO26_0456.
- 3-Oxopropanoate => Acetyl-CoA. 3-Oxopropanoate + CoA + NADP+ <=> Acetyl-CoA + CO2 + NADPH + H+ (R00706, EC 1.2.1.18). Catalysed by malonate-semialdehyde dehydrogenase (acetylating) / methylmalonate-semialdehyde dehydrogenase: BCO26_0456.
- beta-Alanine <=> 3-Oxopropanoate. beta-Alanine + 2-Oxoglutarate <=> 3-Oxopropanoate + L-Glutamate (R00908, EC 2.6.1.19). Catalysed by 4-aminobutyrate aminotransferase / (S)-3-amino-2-methylpropionate transaminase / 5-aminovalerate transaminase: gabT (BCO26_2481).
- beta-Alanine => Pantothenate. ATP + (R)-Pantoate + beta-Alanine <=> AMP + Diphosphate + Pantothenate (R02473, EC 6.3.2.1). Catalysed by pantoate--beta-alanine ligase: BCO26_1529.
- L-Aspartate => beta-Alanine. L-Aspartate <=> beta-Alanine + CO2 (R00489, EC 4.1.1.11). Catalysed by aspartate 1-decarboxylase: BCO26_1528.
- 3-Aminopropanal => beta-Alanine. 3-Aminopropanal + NAD+ + H2O <=> beta-Alanine + NADH + H+ (R00904, EC 1.2.1.3). Catalysed by aldehyde dehydrogenase (NAD+): dhaS (BCO26_1277).
- 4-Aminobutyraldehyde => 4-Aminobutanoate. 4-Aminobutyraldehyde + NAD+ + H2O <=> 4-Aminobutanoate + NADH + H+ (R02549, EC 1.2.1.3). Catalysed by aldehyde dehydrogenase (NAD+): dhaS.

Compounds on the reference map, across all species:
Acetyl-CoA; L-Aspartate; Malonyl-CoA; beta-Alanine; Propanoyl-CoA; Uracil; L-Histidine; 3-Oxopropanoate; Spermidine; 4-Aminobutanoate; Malonate; Carnosine; 5,6-Dihydrouracil; 4-Aminobutyraldehyde; Spermine; Propynoate; Pantothenate; Propenoyl-CoA; 1,3-Diaminopropane; 3-Hydroxypropanoate; N-Acetyl-beta-alanine; beta-Alanyl-N(pi)-methyl-L-histidine; beta-Alanyl-CoA; 3-Ureidopropionate; D-4'-Phosphopantothenate; Quinolinate; beta-Alanyl-L-arginine; beta-Alanyl-L-lysine; 3-Aminopropanal; 3-Hydroxypropionyl-CoA; beta-Nitropropanoate; 3-Aminopropiononitrile

Related pathways:
- Fatty acid biosynthesis; Pyrimidine metabolism; Alanine, aspartate and glutamate metabolism; Arginine and proline metabolism; Cyanoamino acid metabolism; Propanoate metabolism; Pantothenate and CoA biosynthesis
